XMP biosynthesis via de novo pathway in Desulforapulum autotrophicum HRM2

Class: Purine metabolism. Proteins placed by automatic annotation (unreviewed entries).

Sub-pathway: XMP from IMP
Step 1 of 1: IMP dehydrogenase (EC 1.1.1.205). Genes: guaB (HRM2_24800, C0QG06)
  IMP + NAD(+) + H2O = XMP + NADH + H(+) [RHEA:11708]
